Organism: Solanum lycopersicum
Source: MapMan bin assignment (PLAZA 5.0)

Arginase (2):
- ARG1 (arginase 1)
- ARG2 (arginase 2)

Urease (1):
LOC101264119

Urease accessory protein activities (3):
LOC101244151 ureD ureF

MapMan bin: Amino acid metabolism > degradation > arginine
Identifier: 4.2.1
Parent bin: Amino acid metabolism > degradation
Child terms with annotated genes: Amino acid metabolism > degradation > arginine > arginase (2); Amino acid metabolism > degradation > arginine > urease (1); Amino acid metabolism > degradation > arginine > urease accessory protein activities (3)
